Organism: Mycolicibacterium mucogenicum DSM 44124. Proteins placed by automatic annotation (unreviewed entries).

Sub-pathway: chorismate from D-erythrose 4-phosphate and phosphoenolpyruvate
Step 1 of 7: 3-deoxy-7-phosphoheptulonate synthase (EC 2.5.1.54). Genes: C1S78_009760 (A0A8E4RBN7)
  D-erythrose 4-phosphate + phosphoenolpyruvate + H2O = 7-phospho-2-dehydro-3-deoxy-D-arabino-heptonate + phosphate [RHEA:14717]
Step 2 of 7: 3-dehydroquinate synthase (EC 4.2.3.4). Genes: aroB (C1S78_013050, A0A8E4W536)
  7-phospho-2-dehydro-3-deoxy-D-arabino-heptonate = 3-dehydroquinate + phosphate [RHEA:21968]
Step 3 of 7: 3-dehydroquinate dehydratase (EC 4.2.1.10). Genes: aroQ (C1S78_020175, A0A8E4R523)
  3-dehydroquinate = 3-dehydroshikimate + H2O [RHEA:21096]
Step 5 of 7: shikimate kinase (EC 2.7.1.71). Genes: aroK (C1S78_013045, A0A8H2PFT4)
  shikimate + ATP = 3-phosphoshikimate + ADP + H(+) [RHEA:13121]
Step 6 of 7: 3-phosphoshikimate 1-carboxyvinyltransferase (EC 2.5.1.19). Genes: aroA (C1S78_020255, A0A8E4R4X4)
  3-phosphoshikimate + phosphoenolpyruvate = 5-O-(1-carboxyvinyl)-3-phosphoshikimate + phosphate [RHEA:21256]
Step 7 of 7: chorismate synthase (EC 4.2.3.5). Genes: aroC (C1S78_013040, A0A8E4RC95)
  5-O-(1-carboxyvinyl)-3-phosphoshikimate = chorismate + phosphate [RHEA:21020]

Pathway: chorismate biosynthesis (metabolic intermediate biosynthesis) in Mycolicibacterium mucogenicum DSM 44124.
